Methylglyoxal degradation in Candidatus Synechococcus spongiarum LMB bulk15M

Class: Secondary metabolite metabolism. Proteins placed by automatic annotation (unreviewed entries).

Sub-pathway: (R)-lactate from methylglyoxal
Step 2 of 2: hydroxyacylglutathione hydrolase (EC 3.1.2.6). Genes: gloB (BV61_04375, A0A1T1CZ14)
  an S-(2-hydroxyacyl)glutathione + H2O = a 2-hydroxy carboxylate + glutathione + H(+) [RHEA:21864]
